# Fructose and mannose metabolism - Takifugu rubripes (torafugu)
KEGG pathway tru00051
Organism: Takifugu rubripes (torafugu) (Eukaryotes > Animals > Fishes > other Teleostei)
The steps and any description are KEGG's general ones. This genome's genes are matched to them by orthology.
Class: Metabolism > Carbohydrate metabolism

GDP-Man biosynthesis, Man => GDP-Man (module M01015, complete in this genome)
Step 1: D-Mannose => D-Mannose 6-phosphate. ATP + D-Mannose <=> ADP + D-Mannose 6-phosphate (R01326, EC 2.7.1.1). Catalysed by hexokinase: 101067477, hk1 (101067705), hk2 (101071533), 101074095, 101079462.
Step 2: D-Mannose 6-phosphate <=> D-Mannose 1-phosphate (R01818, EC 5.4.2.8). Catalysed by phosphomannomutase: 101065689, 101073342, pmm1 (101074440).
Step 3: D-Mannose 1-phosphate => GDP-mannose. GTP + D-Mannose 1-phosphate <=> Diphosphate + GDP-mannose (R00885, EC 2.7.7.13). Catalysed by mannose-1-phosphate guanylyltransferase: gmppaa (101061323), gmppb (101080238).

GDP-L-Fuc biosynthesis, GDP-Man => GDP-L-Fuc (module M01016, complete in this genome)
Step 1: GDP-mannose => GDP-4-dehydro-6-deoxy-D-mannose. GDP-mannose <=> GDP-4-dehydro-6-deoxy-D-mannose + H2O (R00888, EC 4.2.1.47). Catalysed by GDPmannose 4,6-dehydratase: gmds (101076836).
Step 2: GDP-4-dehydro-6-deoxy-D-mannose => GDP-L-fucose. GDP-L-fucose + NADP+ <=> GDP-4-dehydro-6-deoxy-D-mannose + NADPH + H+ (R05692, EC 1.1.1.271). Catalysed by GDP-L-fucose synthase: 101063721, gfus.1 (101076604), 115247351.

Further reactions
  D-Fructose 6-phosphate <=> D-Mannose 6-phosphate. D-Mannose 6-phosphate <=> D-Fructose 6-phosphate (R00772, EC 5.3.1.8). Catalysed by mannose-6-phosphate isomerase: mpi (101070057).
  D-Fructose => D-Fructose 6-phosphate. ATP + D-Fructose <=> ADP + D-Fructose 6-phosphate (R00760, EC 2.7.1.1). Catalysed by hexokinase: 101067477, hk1, hk2, 101074095, 101079462.
  D-Fructose 6-phosphate => D-Fructose 1,6-bisphosphate. ATP + D-Fructose 6-phosphate <=> ADP + D-Fructose 1,6-bisphosphate (R00756, EC 2.7.1.11). Catalysed by 6-phosphofructokinase 1: pfkla (101063190), 101064725, pfkma (101068520), pfkmb (101078111), pfkpa (101078470).
  D-Fructose 1,6-bisphosphate => D-Fructose 6-phosphate. D-Fructose 1,6-bisphosphate + H2O <=> D-Fructose 6-phosphate + Orthophosphate (R00762, EC 3.1.3.11). Catalysed by fructose-1,6-bisphosphatase I: 101069203, fbp1a (101079099), fbp2 (101079325).
  D-Fructose 1,6-bisphosphate <=> D-Glyceraldehyde 3-phosphate. D-Fructose 1,6-bisphosphate <=> Glycerone phosphate + D-Glyceraldehyde 3-phosphate (R01068, EC 4.1.2.13). Catalysed by fructose-bisphosphate aldolase, class I: aldob (101070601), aldoab (101071185), aldocb (101075981), aldoca (101077944).
  D-Glyceraldehyde 3-phosphate <=> Glycerone phosphate (R01015, EC 5.3.1.1). Catalysed by triosephosphate isomerase (TIM): 101068825, 115246463.
  beta-D-Fructose 2,6-bisphosphate => D-Fructose 6-phosphate. beta-D-Fructose 2,6-bisphosphate + H2O <=> D-Fructose 6-phosphate + Orthophosphate (R00763, EC 3.1.3.46). Catalysed by 6-phosphofructo-2-kinase / fructose-2,6-biphosphatase 3: pfkfb3 (101065089); fructose-2,6-bisphosphatase: tigarb (101071908), tigara (101075596); 6-phosphofructo-2-kinase / fructose-2,6-biphosphatase 1: 101064901, 101066702, 115249212, 115249219, 115249257; 6-phosphofructo-2-kinase / fructose-2,6-biphosphatase 2: pfkfb2 (101062492), 101079128, 115247022; 6-phosphofructo-2-kinase / fructose-2,6-biphosphatase 4: pfkfb4b (101061593), pfkfb4a (101075480).
  D-Fructose => D-Fructose 1-phosphate. ATP + D-Fructose <=> ADP + D-Fructose 1-phosphate (R00866, EC 2.7.1.3). Catalysed by ketohexokinase: khk (101064289).
  D-Fructose 1-phosphate <=> Glycerone phosphate + D-Glyceraldehyde (R02568, EC 4.1.2.13). Catalysed by fructose-bisphosphate aldolase, class I: aldob, aldoab, aldocb, aldoca.
  D-Glyceraldehyde => D-Glyceraldehyde 3-phosphate. ATP + D-Glyceraldehyde <=> ADP + D-Glyceraldehyde 3-phosphate (R01059, EC 2.7.1.28). Catalysed by triose/dihydroxyacetone kinase / FAD-AMP lyase (cyclizing): tkfc (101066405).
  beta-D-Fructose 2,6-bisphosphate => beta-D-Fructose 6-phosphate. beta-D-Fructose 2,6-bisphosphate + H2O <=> beta-D-Fructose 6-phosphate + Orthophosphate (R02731, EC 3.1.3.46). Catalysed by 6-phosphofructo-2-kinase / fructose-2,6-biphosphatase 3: pfkfb3; fructose-2,6-bisphosphatase: tigarb, tigara.
  D-Sorbitol <=> D-Fructose. D-Sorbitol + NAD+ <=> D-Fructose + NADH + H+ (R00875, EC 1.1.1.14). Catalysed by L-iditol 2-dehydrogenase: sord (101065362).
  D-Sorbitol <=> alpha-D-Glucose. D-Sorbitol + NADP+ <=> alpha-D-Glucose + NADPH + H+ (R01787, EC 1.1.1.21). Catalysed by aldehyde reductase: 101070998.
  alpha-D-Glucose <=> D-Fructose (R00878, EC 5.3.1.5). Catalysed by xylose isomerase: 101079284.
  L-Fucose => L-Fucose 1-phosphate. ATP + L-Fucose <=> ADP + L-Fucose 1-phosphate (R03161, EC 2.7.1.52). Catalysed by fucokinase: fcsk (101074270).
  L-Fucose 1-phosphate <=> GDP-L-fucose. GTP + L-Fucose 1-phosphate <=> Diphosphate + GDP-L-fucose (R01951, EC 2.7.7.30). Catalysed by fucose-1-phosphate guanylyltransferase: fpgt (101065093).
  L-Fucose => L-Fucono-1,5-lactone. L-Fucose + NAD+ <=> L-Fucono-1,5-lactone + NADH + H+ (R08926, EC 1.1.1.122). Catalysed by D-threo-aldose 1-dehydrogenase: hsd17b14 (101066419).
  L-Fuconate => 2-Dehydro-3-deoxy-L-fuconate. L-Fuconate <=> 2-Dehydro-3-deoxy-L-fuconate + H2O (R03688, EC 4.2.1.68). Catalysed by L-fuconate dehydratase: enosf1 (101063210).
  alpha-L-Fucopyranose <=> beta-L-Fucopyranose (R10764, EC 5.1.3.29). Catalysed by L-fucose mutarotase: fuom (115249517).

Modules complete in this genome
  GDP-L-Fuc biosynthesis, GDP-Man => GDP-L-Fuc (M01016)
  GDP-Man biosynthesis, Man => GDP-Man (M01015)
  GDP-Man biosynthesis, Fru-6P => GDP-Man (M01000)
